UDP-alpha-D-xylose biosynthesis in Rubripirellula lacrimiformis

Class: Nucleotide-sugar biosynthesis. Proteins placed by automatic annotation (unreviewed entries).

Other members. Genes: strE_1 (K227x_09990, A0A517N676), K227x_37200 (A0A517NDW5)
